Organism: Cajanus cajan

Inferred computationally, by protein orthology, from the curated rice pathway; names of forms and residue numbers follow that pathway's proteins.

Steps in order:

Step 1: Ent-kaurene oxidase
ent-kaur-16-ene + O2 + NADPH + H+ => H2O + NADP+ + ent-kaur-16-en-19-ol
Compartment: cytosol
Where:
  ent-kaur-16-ene = ent-kaurene
Next: step 2

Step 2: ent-kaur-16-en-19-ol+NADPH+H++O2->ent-kaur-16-en-19-al+NADP++H2O
ent-kaur-16-en-19-ol + NADPH + H+ + O2 => ent-kaur-16-en-19-al + NADP+ + H2O
Compartment: cytosol
Next: step 3

Step 3: ent-kaur-16-en-19-al+NADPH+H++O2->ent-kaurenoate+NADP++H2O
ent-kaur-16-en-19-al + NADPH + H+ + O2 => ent-kaurenoate + NADP+ + H2O
Compartment: cytosol
Catalyst: Ent-kaurene oxidase [endoplasmic reticulum membrane], ent-kaurene oxidase activity (EC 1.14.14.86)
Where:
  ent-kaurenoate = ent-kaur-16-en-19-oic acid
  Ent-kaurene oxidase = any of Homologues of ent-kaurene oxidase
  Homologues of ent-kaurene oxidase = any of C.cajan_32132, C.cajan_26260
Next: step 4

Step 4: Ent-kaurenoic acid oxidase
ent-kaurenoate + O2 + NADPH + H+ => ent-7-alpha-hydroxykaurenoate + H2O + NADP+
Compartment: cytosol
Catalyst: Homologues of Ent-kaurenoic acid oxidase (LOC_OS06G02019.1), ent-kaurenoic acid monooxygenase activity (EC 1.14.14.107)
Where:
  ent-7-alpha-hydroxykaurenoate = ent-7alpha-hydroxykaur-16-en-19-oic acid
  Homologues of Ent-kaurenoic acid oxidase (LOC_OS06G02019.1) = any of C.cajan_25672, C.cajan_25675
Next: step 5

Step 5: ent-7-alpha-hydroxykaurenoate+NADPH+H++O2->GA12-aldehyde+NADP++H2O
ent-7-alpha-hydroxykaurenoate + NADPH + H+ + O2 => GA12-aldehyde + NADP+ + H2O
Compartment: cytosol
Catalyst: Homologues of Ent-kaurenoic acid oxidase (LOC_OS06G02019.1), obsolete ent-7-alpha-hydroxykaurenoate oxidase activity
Where:
  GA12-aldehyde = gibberellin A12 aldehyde
Next: step 6

Step 6: GA12-aldehyde+NADPH+O2->GA12+NADP++H2O
GA12-aldehyde + NADPH + H+ + O2 => GA12 + NADP+ + H2O
Compartment: cytosol
Catalyst: Homologues of Ent-kaurenoic acid oxidase (LOC_OS06G02019.1), obsolete gibberellin 12-aldehyde oxidase activity
Where:
  GA12 = gibberellin A12

Members (4): C.cajan_25672, C.cajan_25675, C.cajan_26260, C.cajan_32132

Name of the pathway: GA12 biosynthesis
Plant Reactome R-CCA-1119557; GO: gibberellin 12 biosynthetic process (GO:0033470)

Part of: Hormone signaling, transport, and metabolism